Organism: Halopseudomonas salegens. Proteins placed by automatic annotation (unreviewed entries).

Sub-pathway: GMP from XMP (L-Gln route)
Step 1 of 1: GMP synthase (glutamine-hydrolyzing) (EC 6.3.5.2). Genes: guaA (SAMN05216210_2566, A0A1H2GV86)
  XMP + L-glutamine + ATP + H2O = GMP + L-glutamate + AMP + diphosphate + 2 H(+) [RHEA:11680]

Pathway: GMP biosynthesis (purine metabolism) in Halopseudomonas salegens.
